Oxidoreductases: acting on CH or CH2 groups (EC 1.17) in the metabolic network seed_Seed85962_1 of Helicobacter pylori (strain ATCC 700392 / 26695) (Campylobacter pylori)

- 2,3,4,5-Tetrahydrodipicolinate:NADP+ oxidoreductase (rxn02929): NADP(+) + (S)-2,3,4,5-tetrahydrodipicolinate <=> NADPH + H(+) + (S)-2,3-dihydrodipicolinate [cytoplasm]. Genes: peg.505. EC 1.17.1.8
- 2'-Deoxyadenosine 5'-diphosphate:oxidized-thioredoxin 2'-oxidoreductase (rxn05231): ADP + Thioredoxin => trdox + dADP + H2O [cytoplasm]. Genes: peg.672 or peg.360. EC 1.17.4.1
- 2'-Deoxyguanosine 5'-diphosphate:oxidized-thioredoxin 2'-oxidoreductase (rxn05233): GDP + Thioredoxin => dGDP + trdox + H2O [cytoplasm]. Genes: peg.672 or peg.360. EC 1.17.4.1
- 2'-Deoxycytidine diphosphate:oxidized-thioredoxin 2'-oxidoreductase (rxn06076): CDP + Thioredoxin => dCDP + trdox + H2O [cytoplasm]. Genes: peg.672 or peg.360. EC 1.17.4.1
- 2'-Deoxyuridine 5'-diphosphate:oxidized-thioredoxin 2'-oxidoreductase (rxn06075): UDP + Thioredoxin => dUDP + trdox + H2O [cytoplasm]. Genes: peg.672 or peg.360. EC 1.17.4.1
- isopentenyl-diphosphate:NAD(P)+ oxidoreductase (rxn04113): (2E)-4-hydroxy-3-methylbut-2-enyl diphosphate + NADPH + H(+) => NADP(+) + isopentenyl diphosphate + H2O [cytoplasm]. Genes: peg.396. EC 1.17.1.2
- isopentenyl-diphosphate:NAD+ oxidoreductase (rxn08756): NADH + (2E)-4-hydroxy-3-methylbut-2-enyl diphosphate + H(+) => NAD(+) + isopentenyl diphosphate + H2O [cytoplasm]. Genes: peg.396. EC 1.17.1.2
- R08210 (rxn08352): NADH + (2E)-4-hydroxy-3-methylbut-2-enyl diphosphate + H(+) => dimethylallyl diphosphate + NAD(+) + H2O [cytoplasm]. Genes: peg.396. EC 1.17.1.2
- dimethyallyl diphosphate:NADP+ oxidoreductase (rxn04996): (2E)-4-hydroxy-3-methylbut-2-enyl diphosphate + NADPH + H(+) => dimethylallyl diphosphate + NADP(+) + H2O [cytoplasm]. Genes: peg.396. EC 1.17.1.2
